EMBL GEMs Phycicoccus jejuensis NRRL B 24460: genome-scale metabolic model of Phycicoccus jejuensis NRRL B 24460
Built automatically with CarveMe from the RefSeq genome (Machado et al. 2018, PMID 30192979).

The model has 1521 reactions, 1103 metabolites and 769 genes. Metabolites by compartment: cytosol 763, periplasm 180, extracellular space 160.
The model file names no subsystems; reactions are grouped by the subsystem or pathway that their identifiers have in BiGG, VMH, KEGG or MetaCyc, so a group may be only a fragment of its pathway.

Subsystems (reactions, genes):
- Exchange and demand reactions: 159, 0
- Nucleotide Salvage Pathway: 105, 53
- Cofactor and Prosthetic Group Biosynthesis: 105, 93
- Cell Envelope Biosynthesis: 99, 38
- Transport, Inner Membrane: 97, 44
- Transport, Outer Membrane Porin: 80, 3
- Glycerophospholipid metabolism: 77, 19
- Alternate Carbon Metabolism: 69, 68
- Transport: 69, 65
- Membrane Lipid Metabolism: 51, 16
- Transport, extracellular: 39, 20
- Inorganic Ion Transport and Metabolism: 34, 13
- Arginine and proline metabolism: 33, 28
- Murein Recycling: 22, 11
- Glycolysis / Gluconeogenesis: 22, 33
- Purine and Pyrimidine Biosynthesis: 20, 24
- Oxidative Phosphorylation: 20, 31
- Tyrosine, Tryptophan, and Phenylalanine Metabolism: 19, 20
- Valine, leucine, and isoleucine metabolism: 18, 14
- Methionine Metabolism: 18, 18
- Reactions with no subsystem: 18, 12
- Histidine metabolism: 16, 17
- Transport, Outer Membrane: 15, 3
- Folate Metabolism: 15, 13
- Threonine and Lysine Metabolism: 14, 19
- Cysteine Metabolism: 13, 16
- Murein Biosynthesis: 12, 5
- Glycine and Serine Metabolism: 10, 9
- Pentose phosphate pathway: 10, 9
- Membrane Metabolism: 9, 1
- Citric Acid Cycle: 8, 11
- Carbohydrates and related molecules: 8, 3
- Pyruvate metabolism: 7, 7
- 4 hydroxyphenylacetate catabolism: 6, 4
- Tyrosine metabolism: 6, 3
- PHAs Metabolism: 6, 1
- Redox Metabolism: 6, 7
- Lysine metabolism: 6, 5
- Amino acids and related molecules: 6, 4
- Anaplerotic Reactions: 6, 8
- Nucleotides and nucleic acids: 5, 1
- Aromatic Compounds Degradation, B Ketoadipate pathway: 5, 3
- Lipids: 5, 3
- Sulfur metabolism: 5, 4
- Polyprenyl Metabolism: 5, 2
- Fatty Acid Metabolism: 5, 3
- Valine, leucine and isoleucine degradation: 5, 2
- Central Metabolism: 5, 10
- Vitamins and Cofactor Biosynthesis: 4, 4
- Nitrogen metabolism: 4, 3
- TCA cycle: 4, 5
- Alanine and Aspartate Metabolism: 4, 5
- Galactose metabolism: 4, 2
- Glycine, serine, alanine, and threonine metabolism: 4, 3
- Lipopolysaccharide Biosynthesis / Recycling: 4, 0
- Fatty Acid Degradation: 3, 5
- Propanoate metabolism: 3, 5
- Amino Acid Metabolism: 3, 5
- Glycerolipid metabolism: 3, 4
- Methylglyoxal Metabolism: 3, 7
- Pyrimidine metabolism: 3, 2
- Fatty acid activation: 3, 4
- Energy Metabolism: 3, 4
- Phosphate and sulfur: 3, 1
- Glutamate metabolism: 3, 4
- Nucleotide Metabolism: 2, 2
- Nucleotides: 2, 3
- Purine synthesis: 2, 1
- Purine metabolism: 2, 2
- Glycine, serine and threonine metabolism: 2, 2
- Butanoate metabolism: 2, 1
- Fatty acid synthesis: 2, 0
- Other Amino Acid Metabolism: 2, 2
- Riboflavin metabolism: 2, 2
- Fructose and mannose metabolism: 2, 3
- Glyoxylate and dicarboxylate metabolism: 2, 4
- Glyoxylate Metabolism: 2, 2
- Glutathione metabolism: 2, 2
- Starch and sucrose metabolism: 2, 3
- Mannitol Metabolism: 2, 1
- Sugar Metabolism: 2, 2
- Biomass and maintenance functions: 2, 3
- Gluconeogenesis: 2, 4
- Respiration: 2, 2
- Cofactor Metabolism: 2, 2
- Aromatic Compound degradation: 2, 1
- Benzoate degradation: 1, 2
- Urea cycle and metabolism of amino groups: 1, 1
- Aminosugars metabolism: 1, 1
- Pyruvate Met: 1, 1
- IMP Biosynthesis: 1, 3
- Ubiquinone Biosynthesis: 1, 1
- ATP-driven transport: 1, 3
- Folate biosynthesis: 1, 1
- Methane metabolism: 1, 2
- Membrane bioenergetics: 1, 0
- Respiratory chain: 1, 2
- Putative Transporters: 1, 0
- One carbon pool by folate: 1, 2
- Calvin cycle/Pentose phosphate pathway: 1, 0
- Terpenoid backbone biosynthesis: 1, 1
- Inositol phosphate metabolism: 1, 1
- 1 2 Propanediol Catabolism: 1, 1
- Inositol Metabolism: 1, 1
- NAD Metabolism: 1, 1
- Nicotinate and nicotinamide metabolism: 1, 1
- Channel-type facilitator: 1, 1
- Other: 1, 0
- CoA Biosynthesis: 1, 1
- Vitamin B6 metabolism: 1, 1
- Secondary transporters: 1, 0
- Oxidoreduction of electron transfer metabolites: 1, 1
- Cofactor and Prosthetic Group Metabolism: 1, 3
- Tryptophan metabolism: 1, 2

Biomass reaction Biomass reaction: 0.000215957 10-Formyltetrahydrofolate + 0.497466 L-Alanine + 0.000215957 S-Adenosyl-L-methionine + 0.286451 L-Arginine + 0.233442 L-Asparagine + 0.233442 L-Aspartate + 52.4155 ATP + 0.00504062 Calcium + 0.00504062 Chloride + 0.000557809 Coenzyme A + 9.68419e-05 Co2+ + 0.129292 CTP + 0.000686609 Cu2+ + 0.0886878 L-Cysteine + 0.0253397 DATP + 0.0261638 DCTP + 0.0261638 DGTP + 0.0253397 DTTP + 0.000215957 Flavin adenine dinucleotide oxidized + 0.00650293 Fe2+ + 0.00756142 Fe3+ + 0.254849 L-Glutamine + 0.254849 L-Glutamate + 0.59329 Glycine + 0.208303 GTP + 47.0666 H2O + 0.0917461 L-Histidine + 0.281354 L-Isoleucine + 0.189029 Potassium + 0.436303 L-Leucine + 0.332324 L-Lysine + 0.148832 L-Methionine + 0.00840103 Magnesium + 0.000215957 5,10-Methylenetetrahydrofolate + 0.000669178 Mn2+ + 9.68419e-05 Menaquinol 8 + 0.00177318 Nicotinamide adenine dinucleotide + 0.000432883 Nicotinamide adenine dinucleotide phosphate + 0.179414 L-Phenylalanine + 0.214074 L-Proline + 0.000215957 Pyridoxal 5'-phosphate + 0.000215957 Riboflavin + 0.208977 L-Serine + 0.004201 Sulfate + 0.000215957 5,6,7,8-Tetrahydrofolate + 0.000215957 Thiamine diphosphate + 0.245675 L-Threonine + 0.0550478 L-Tryptophan + 0.133541 L-Tyrosine + 0.0968419 Undecaprenyl-diphospho-N-acetylmuramoyl-(N-acetylglucosamine)-L-ala-D-glu-meso-2,6-diaminopimeloyl-D-ala-D-ala + 0.139553 UTP + 0.409798 L-Valine + 0.000330231 Zinc => 52.2462 ADP + 52.2462 H+ + 52.242 Phosphate + 0.749462 Diphosphate